7-cyano-7-deazaguanine biosynthesis in Candidatus Nitrosocosmicus franklandianus

Class: Purine metabolism. Proteins placed by automatic annotation (unreviewed entries).

Member: 7-carboxy-7-deazaguanine synthase (EC 4.3.99.3). Genes: queE (NFRAN_1472, A0A484IFP0)
  6-carboxy-5,6,7,8-tetrahydropterin + H(+) = 7-carboxy-7-carbaguanine + NH4(+) [RHEA:27974]
